GDP-alpha-D-mannose biosynthesis in Pseudomonas syringae pv. syringae B728a

Class: Nucleotide-sugar biosynthesis. Proteins placed by automatic annotation (unreviewed entries).

Sub-pathway: GDP-alpha-D-mannose from alpha-D-mannose 1-phosphate (GTP route)
Step 1 of 1: mannose-1-phosphate guanylyltransferase (EC 2.7.7.13); mannose-6-phosphate isomerase (EC 5.3.1.8). Genes: Psyr_3302 (Q4ZR88), Psyr_1052 (Q4ZXL4), Psyr_0937 (Q4ZXX7)
  alpha-D-mannose 1-phosphate + GTP + H(+) = GDP-alpha-D-mannose + diphosphate [RHEA:15229]
  D-mannose 6-phosphate = D-fructose 6-phosphate [RHEA:12356]
